Ubiquinone biosynthesis in Pheucticus melanocephalus

Class: Cofactor biosynthesis. Proteins placed by automatic annotation (unreviewed entries).

Member: 4-hydroxybenzoate polyprenyltransferase (EC 2.5.1.39). Genes: Ubiad1 (PHEMEL_R06953, A0A7K7DI63)
  all-trans-decaprenyl diphosphate + 4-hydroxybenzoate = 4-hydroxy-3-(all-trans-decaprenyl)benzoate + diphosphate [RHEA:44564]
  menadiol + (2E,6E,10E)-geranylgeranyl diphosphate = menaquinol-4 + diphosphate [RHEA:74083]
Other members. Genes: Coq8a (PHEMEL_R07863, A0A7K7DFW1), Coq9 (PHEMEL_R10167, A0A7K7DJR9)
